# RNA polymerase - Empedobacter haloabium
KEGG pathway ehb03020
Organism: Empedobacter haloabium (Prokaryotes > Bacteria > Betaproteobacteria > unclassified Telluria group)
Derived from the reference map by orthology, which does not show that the pathway is active here.
Class: Genetic Information Processing > Transcription

## Genes
rpoB (E7V67_024725): DNA-directed RNA polymerase subunit beta [K03043; EC 2.7.7.6]
rpoC (E7V67_024720): DNA-directed RNA polymerase subunit beta' [K03046; EC 2.7.7.6]
rpoA (E7V67_024330): DNA-directed RNA polymerase subunit alpha [K03040; EC 2.7.7.6]
rpoZ (E7V67_020420): DNA-directed RNA polymerase subunit omega [K03060; EC 2.7.7.6]
